Organism: Dinoroseobacter shibae DFL 12 DSM 16493, genome GCF_000018145.1 (Alphaproteobacteria); 22 of 26 orthologous groups of one pathway present.

- AlaS, Alanyl-tRNA synthetase (COG0013; EC 6.1.1.7): DSHI_RS08360 (WP_012178314.1, 887 aa)
- ArgS, Arginyl-tRNA synthetase (COG0018; EC 6.1.1.19): DSHI_RS08800 (WP_012178400.1, 581 aa)
- AspS, Aspartyl-tRNA synthetase (COG0173; EC 6.1.1.12): DSHI_RS13365 (WP_012179294.1, 590 aa)
- CysS, Cysteinyl-tRNA synthetase (COG0215; EC 6.1.1.16): DSHI_RS08640 (WP_012178370.1, 458 aa)
- GatA, Asp-tRNAAsn/Glu-tRNAGln amidotransferase A subunit or related amidase (COG0154; EC 6.3.5.7): DSHI_RS00290 (WP_012176743.1, 443 aa), DSHI_RS14140 (WP_012179446.1, 495 aa), DSHI_RS17315 (WP_012180076.1, 441 aa), DSHI_RS22490 (WP_012177719.1, 376 aa)
- GatB, Asp-tRNAAsn/Glu-tRNAGln amidotransferase B subunit (COG0064): DSHI_RS06165 (WP_012177879.1, 505 aa)
- GatC, Asp-tRNAAsn/Glu-tRNAGln amidotransferase C subunit (COG0721): DSHI_RS14145 (WP_012179447.1, 95 aa)
- GlyS, Glycyl-tRNA synthetase beta subunit (COG0751; EC 6.1.1.14): DSHI_RS12230 (WP_012179069.1, 720 aa)
- GlyQ, Glycyl-tRNA synthetase alpha subunit (COG0752; EC 6.1.1.14): DSHI_RS12240 (WP_044027852.1, 308 aa)
- HisS, Histidyl-tRNA synthetase (COG0124; EC 6.1.1.21): DSHI_RS14990 (WP_012179616.1, 497 aa)
- IleS, Isoleucyl-tRNA synthetase (COG0060; EC 6.1.1.5): DSHI_RS09855 (WP_012178603.1, 991 aa)
- LeuS, Leucyl-tRNA synthetase (COG0495; EC 6.1.1.4): DSHI_RS00270 (WP_012176739.1, 869 aa)
- LysS, Lysyl-tRNA synthetase (class I) (COG1384; EC 6.1.1.6): DSHI_RS11215 (WP_012178873.1, 552 aa)
- MetG, Methionyl-tRNA synthetase (COG0143; EC 6.1.1.10): DSHI_RS13745 (WP_012179368.1, 572 aa)
- PheS, Phenylalanyl-tRNA synthetase alpha subunit (COG0016; EC 6.1.1.20): DSHI_RS01175 (WP_012176917.1, 357 aa)
- PheT, Phenylalanyl-tRNA synthetase beta subunit (COG0072; EC 6.1.1.20): DSHI_RS01185 (WP_012176919.1, 798 aa)
- ProS, Prolyl-tRNA synthetase (COG0442; EC 6.1.1.15): DSHI_RS03805 (WP_012177421.1, 445 aa)
- SerS, Seryl-tRNA synthetase (COG0172; EC 6.1.1.11): DSHI_RS09505 (WP_012178535.1, 431 aa)
- TrpS, Tryptophanyl-tRNA synthetase (COG0180; EC 6.1.1.2): DSHI_RS14395 (WP_012179497.1, 341 aa)
- TyrS, Tyrosyl-tRNA synthetase (COG0162; EC 6.1.1.1): DSHI_RS10945 (WP_012178819.1, 417 aa)
- ThrS, Threonyl-tRNA synthetase (COG0441; EC 6.1.1.3): DSHI_RS03970 (WP_012177454.1, 654 aa)
- ValS, Valyl-tRNA synthetase (COG0525; EC 6.1.1.9): DSHI_RS10620 (WP_012178757.1, 1037 aa)
Not found in this genome: AsnS (COG0017), GRS1 (COG0423), LysU (COG1190), SepRS (COG2024)

Pathway or system: Aminoacyl-tRNA synthetases.
